Coenzyme metabolism > thiamine pyrophosphate biosynthesis > thiamine diphosphokinase
Gossypium hirsutum, MapMan bin assignment (PLAZA 5.0)

Identifier: 7.2.3
Parent bin: Coenzyme metabolism > thiamine pyrophosphate biosynthesis

Genes assigned to this bin (4):
Gohir.A08G042700, Gohir.A12G131600, Gohir.D08G052500, Gohir.D12G135400
